(R)-pantothenate biosynthesis in Phaeocystidibacter luteus

Class: Cofactor biosynthesis. Proteins placed by automatic annotation (unreviewed entries).

Sub-pathway: (R)-pantoate from 3-methyl-2-oxobutanoate
Step 1 of 2: 3-methyl-2-oxobutanoate hydroxymethyltransferase (EC 2.1.2.11). Genes: panB (F8C67_02830, A0A6N6RMB8)
  (6R)-5,10-methylene-5,6,7,8-tetrahydrofolate + 3-methyl-2-oxobutanoate + H2O = 2-dehydropantoate + (6S)-5,6,7,8-tetrahydrofolate [RHEA:11824]

Sub-pathway: beta-alanine from L-aspartate
Step 1 of 1: aspartate 1-decarboxylase (EC 4.1.1.11). Genes: panD (F8C67_04705, A0A6N6RJS0)
  L-aspartate + H(+) = beta-alanine + CO2 [RHEA:19497]

Sub-pathway: (R)-pantothenate from (R)-pantoate and beta-alanine
Step 1 of 1: pantoate--beta-alanine ligase (AMP-forming) (EC 6.3.2.1). Genes: panC (F8C67_04700, A0A6N6RJ41)
  (R)-pantoate + beta-alanine + ATP = (R)-pantothenate + AMP + diphosphate + H(+) [RHEA:10912]
